fatty acid elongation -- saturated in Bipolaris sorokiniana
Subsystem of Bipolaris_sorokiniana_carvefungi (JorgeAEP/JorgeEspejel_MasterThesis), a genome-scale metabolic model of Bipolaris sorokiniana. It holds 12 reactions and 2 genes.
The model file names no subsystems; reactions are grouped by the subsystem or pathway that their identifiers have in BiGG, VMH, KEGG or MetaCyc, so a group may be only a fragment of its pathway.

- 3-oxo-decanoyl-[acp] + NADPH(4-) + H+ -> (R)-3-hydroxy-decanoyl-[acp] + NADP(3-) in the cytosol. 3-oxoacyl-[acyl-carrier-protein] reductase (1.1.1.100), encoded by XP_007702272.1.
- 3-oxo-dodecanoyl-[acp] + NADPH(4-) -> (R)-3-hydroxy-dodecanoyl-[acp] + 2 H+ + NADP(3-) in the cytosol. 3-oxoacyl-[acyl-carrier-protein] reductase (1.1.1.100), encoded by XP_007702272.1.
- 3-oxo-hexadecanoyl-[acp] + NADPH(4-) -> (R)-3-hydroxy-palmitoyl-[acp] + 3 H+ + NADP(3-) in the cytosol. 3-oxoacyl-[acyl-carrier-protein] reductase (1.1.1.100), encoded by XP_007702272.1.
- 3-oxo-stearoyl-[acp] + NADPH(4-) -> (R)-3-hydroxy-stearoyl-[acp] + H+ + NADP(3-) in the cytosol. 3-oxoacyl-[acyl-carrier-protein] reductase (1.1.1.100), encoded by XP_007702272.1.
- 3-oxo-tetradecanoyl-[acp] + NADPH(4-) -> (R)-3-hydroxy-tetradecanoyl-[acp] + H+ + NADP(3-) in the cytosol. 3-oxoacyl-[acyl-carrier-protein] reductase (1.1.1.100), encoded by XP_007702272.1.
- 3-oxo-hexanoyl-[acp] + NADPH(4-) + H+ -> (R)-3-hydroxy-hexanoyl-[acp] + NADP(3-) in the cytosol. 3-oxoacyl-[acyl-carrier-protein] reductase (1.1.1.100), encoded by XP_007702272.1.
- (R)-3-hydroxy-hexanoyl-[acp] + 2 H+ -> H2O + (2E)-hexenoyl-[acp] in the cytosol. 3-hydroxyacyl-[acyl-carrier-protein] dehydratase (4.2.1.59) (EC 2.3.1.86), encoded by XP_007703182.1.
- 3-oxo-octanoyl-[acp] + NADPH(4-) + H+ -> (R)-3-hydroxy-octanoyl-[acp] + NADP(3-) in the cytosol. 3-oxoacyl-[acyl-carrier-protein] reductase (1.1.1.100), encoded by XP_007702272.1.
- (R)-3-hydroxy-octanoyl-[acp] + 2 H+ -> H2O + (2E)-octenoyl-[acp] in the cytosol. 3-hydroxyacyl-[acyl-carrier-protein] dehydratase (4.2.1.59) (EC 2.3.1.86), encoded by XP_007703182.1.
- (R)-3-hydroxy-butanoyl-[acp] + 2 H+ -> (2E)-butenoyl-[acp] + H2O in the cytosol. 3-hydroxyacyl-[acyl-carrier-protein] dehydratase (4.2.1.59) (EC 2.3.1.86), encoded by XP_007703182.1.
- 3-hydroxyglutarate-methylester-[acp] -> (2E)-glutarate-methylester-[acp] + H2O in the cytosol. 3-hydroxyacyl-[acyl-carrier-protein] dehydratase (4.2.1.59) (EC 2.3.1.86), encoded by XP_007703182.1.
- 3-hydroxypimelate-methylester-[acp] -> (2E)-pimelate-methylester-[acp] + H2O in the cytosol. 3-hydroxyacyl-[acyl-carrier-protein] dehydratase (4.2.1.59) (EC 2.3.1.86), encoded by XP_007703182.1.